A KEGG organism pathway
Organism: Pituophis catenifer annectens (San Diego gophersnake) (Eukaryotes > Animals > Reptiles > Squamata)
Genes are placed on KEGG's reference pathway by orthology. The organism may not use every step.

[Reaction sequence 1]
(1) Palmitoyl-CoA => 3-Dehydrosphinganine. Palmitoyl-CoA + L-Serine <=> 3-Dehydrosphinganine + CoA + CO2 (R01281, EC 2.3.1.50). Catalysed by serine palmitoyltransferase: SPTLC2 (139308055), SPTLC1 (139311271), SPTLC3 (139326270).
(2) 3-Dehydrosphinganine => Sphinganine. Sphinganine + NADP+ <=> 3-Dehydrosphinganine + NADPH + H+ (R02978, EC 1.1.1.102). Catalysed by 3-dehydrosphinganine reductase: KDSR (139316016).
(3) Sphinganine => Dihydroceramide. Acyl-CoA + Sphinganine <=> CoA + Dihydroceramide (R06517, EC 2.3.1.291, 2.3.1.297, 2.3.1.298, 2.3.1.299). Catalysed by sphingoid base N-stearoyltransferase: CERS1 (139308326); sphingoid base N-palmitoyltransferase: CERS5 (139312758), CERS6 (139327201); very-long-chain ceramide synthase: CERS2 (139321634); very-long-chain ceramide synthase / ultra-long-chain ceramide synthase: CERS3 (139324008).
(4) Dihydroceramide => N-Acylsphingosine. Dihydroceramide + 2 Ferrocytochrome b5 + Oxygen + 2 H+ <=> N-Acylsphingosine + 2 Ferricytochrome b5 + 2 H2O (R06519, EC 1.14.19.17). Catalysed by sphingolipid 4-desaturase/C4-monooxygenase: DEGS2 (139315490), DEGS1 (139320885).
(5) N-Acylsphingosine => Sphingosine. N-Acylsphingosine + H2O <=> Fatty acid + Sphingosine (R01494, EC 3.5.1.23). Catalysed by alkaline ceramidase: ACER2 (139311170); acid ceramidase: ASAH1 (139320050); neutral ceramidase: ASAH2 (139318280).

[Reaction sequence 2]
(1) N-Acylsphingosine => Glucosylceramide. UDP-glucose + N-Acylsphingosine <=> UDP + Glucosylceramide (R01497, EC 2.4.1.80). Catalysed by ceramide glucosyltransferase: UGCG (139313151).
(2) Glucosylceramide => Lactosylceramide. Glucosylceramide + UDP-alpha-D-galactose <=> Lactosylceramide + UDP (R03354, EC 2.4.1.274). Catalysed by beta-1,4-galactosyltransferase 6: B4GALT6 (139315846); beta-1,4-galactosyltransferase 5: B4GALT5 (139314422).

[Reaction sequence 3]
(1) Sphingosine => Sphingosine 1-phosphate. Sphingosine + ATP <=> Sphingosine 1-phosphate + ADP (R01926, EC 2.7.1.91). Catalysed by sphingosine kinase: SPHK1 (139312605).
(2) Sphingosine 1-phosphate => Ethanolamine phosphate. Sphingosine 1-phosphate <=> Ethanolamine phosphate + Hexadecenal (R06516, EC 4.1.2.27). Catalysed by sphinganine-1-phosphate aldolase: SGPL1 (139318007).

[Reaction sequence 4]
(1) N-Acylsphingosine => Galactosylceramide. UDP-alpha-D-galactose + N-Acylsphingosine <=> UDP + Galactosylceramide (R01500, EC 2.4.1.47). Catalysed by ceramide galactosyltransferase: UGT8 (139320501).
(2) Galactosylceramide => Sulfatide. 3'-Phosphoadenylyl sulfate + Galactosylceramide <=> Adenosine 3',5'-bisphosphate + Sulfatide (R04017, EC 2.8.2.11). Catalysed by galactosylceramide sulfotransferase: GAL3ST1 (139321976), 139326306.
(3) New starting compound: 1-Alkyl-2-acylglycerol => Galactosyl-1-alkyl-2-acylglycerol. 1-Alkyl-2-acylglycerol + UDP-alpha-D-galactose <=> Galactosyl-1-alkyl-2-acylglycerol + UDP (R10804, EC 2.4.1.47). Catalysed by ceramide galactosyltransferase: UGT8.
(4) Galactosyl-1-alkyl-2-acylglycerol => Seminolipid. 3'-Phosphoadenylyl sulfate + Galactosyl-1-alkyl-2-acylglycerol <=> Adenosine 3',5'-bisphosphate + Seminolipid (R10805, EC 2.8.2.11). Catalysed by galactosylceramide sulfotransferase: GAL3ST1, 139326306.

[Further reactions]
* Dihydroceramide => Sphinganine. Dihydroceramide + H2O <=> Fatty acid + Sphinganine (R06518, EC 3.5.1.23). Catalysed by dihydroceramidase: ACER3 (139317136); acid ceramidase: ASAH1; neutral ceramidase: ASAH2.
* Sphinganine => Sphinganine 1-phosphate. ATP + Sphinganine <=> ADP + Sphinganine 1-phosphate (R02976, EC 2.7.1.91). Catalysed by sphingosine kinase: SPHK1.
* Sphinganine 1-phosphate => Ethanolamine phosphate. Sphinganine 1-phosphate <=> Ethanolamine phosphate + Hexadecanal (R02464, EC 4.1.2.27). Catalysed by sphinganine-1-phosphate aldolase: SGPL1.
* Sphinganine 1-phosphate => Sphinganine. Sphinganine 1-phosphate + H2O <=> Sphinganine + Orthophosphate (R06520, EC 3.1.3.4). Catalysed by phospholipid phosphatase: PLPP2 (139308361), 139312975, PLPP1 (139313318), PLPP3 (139315211); sphingosine-1-phosphate phosphatase 1: SGPP1 (139308153); sphingosine-1-phosphate phosphotase 2: SGPP2 (139318561).
* Phytoceramide => Phytosphingosine. Phytoceramide + H2O <=> Fatty acid + Phytosphingosine (R06528, EC 3.5.1.23). Catalysed by acid ceramidase: ASAH1; neutral ceramidase: ASAH2.
* N-Acylsphingosine => Ceramide 1-phosphate. ATP + N-Acylsphingosine <=> ADP + Ceramide 1-phosphate (R01495, EC 2.7.1.138). Catalysed by ceramide kinase: 139310928, CERK (139319267).
* Ceramide 1-phosphate => N-Acylsphingosine. Ceramide 1-phosphate + H2O <=> N-Acylsphingosine + Orthophosphate (R06522, EC 3.1.3.4). Catalysed by phospholipid phosphatase: PLPP2, 139312975, PLPP1, PLPP3; sphingosine-1-phosphate phosphatase 1: SGPP1; sphingosine-1-phosphate phosphotase 2: SGPP2.
* Galactosylceramide => N-Acylsphingosine. Galactosylceramide + H2O <=> D-Galactose + N-Acylsphingosine (R03617, EC 3.2.1.46). Catalysed by galactosylceramidase: GALC (139308064).
* Sphingomyelin => N-Acylsphingosine. Sphingomyelin + H2O <=> N-Acylsphingosine + Choline phosphate (R02541, EC 3.1.4.12). Catalysed by sphingomyelin phosphodiesterase: SMPD1 (139316388); sphingomyelin phosphodiesterase 2: SMPD2 (139314149); sphingomyelin phosphodiesterase 3: 139314521, SMPD3 (139323621); sphingomyelin phosphodiesterase 4: SMPD4 (139321854); ectonucleotide pyrophosphatase/phosphodiesterase family member 7: ENPP7 (139310259), 139325444.
* N-Acylsphingosine <=> Sphingomyelin. N-Acylsphingosine + Phosphatidylcholine <=> Sphingomyelin + 1,2-Diacyl-sn-glycerol (R08969, EC 2.7.8.27). Catalysed by sphingomyelin synthase / ceramide phosphoethanolamine synthase / phosphatidylethanolamine phospholipase C: SGMS1 (139318430), SGMS2 (139320293).
* N-Acylsphingosine => Ceramide phosphoethanolamine. Phosphatidylethanolamine + N-Acylsphingosine <=> Ceramide phosphoethanolamine + 1,2-Diacyl-sn-glycerol (R13541, EC 2.7.8.48). Catalysed by sphingomyelin synthase / ceramide phosphoethanolamine synthase / phosphatidylethanolamine phospholipase C: SGMS1, SGMS2; ceramide phosphoethanolamine synthase / phosphatidylethanolamine phospholipase C: SAMD8 (139318302).
* Digalactosylceramide => Galactosylceramide. Digalactosylceramide + H2O <=> Galactosylceramide + D-Galactose (R04019, EC 3.2.1.22). Catalysed by alpha-galactosidase: GLA (139322612).
* Sulfatide => Galactosylceramide. Sulfatide + H2O <=> Galactosylceramide + Sulfate (R04856, EC 3.1.6.8). Catalysed by arylsulfatase A: ARSA (139319402).
* Digalactosylceramide => Digalactosylceramide sulfate. 3'-Phosphoadenylyl sulfate + Digalactosylceramide <=> Adenosine 3',5'-bisphosphate + Digalactosylceramide sulfate (R05105, EC 2.8.2.11). Catalysed by galactosylceramide sulfotransferase: GAL3ST1, 139326306.
* Sphingosine => N-Acylsphingosine. Acyl-CoA + Sphingosine <=> CoA + N-Acylsphingosine (R01496, EC 2.3.1.291, 2.3.1.297, 2.3.1.298, 2.3.1.299). Catalysed by sphingoid base N-stearoyltransferase: CERS1; sphingoid base N-palmitoyltransferase: CERS5, CERS6; very-long-chain ceramide synthase: CERS2; very-long-chain ceramide synthase / ultra-long-chain ceramide synthase: CERS3.
* Sphingosine => Psychosine. UDP-alpha-D-galactose + Sphingosine <=> UDP + Psychosine (R01928, EC 2.4.1.47). Catalysed by ceramide galactosyltransferase: UGT8.
* Psychosine => Sphingosine. Psychosine + H2O <=> D-Galactose + Sphingosine (R13179, EC 3.2.1.46). Catalysed by galactosylceramidase: GALC.
* Glucosylceramide => N-Acylsphingosine. Glucosylceramide + H2O <=> D-Glucose + N-Acylsphingosine (R01498, EC 3.2.1.45). Catalysed by glucosylceramidase: 139321747, 139321748; non-lysosomal glucosylceramidase: GBA2 (139313402).
* Lactosylceramide => Lactosylceramide sulfate. 3'-Phosphoadenylyl sulfate + Lactosylceramide <=> Adenosine 3',5'-bisphosphate + Lactosylceramide sulfate (R12960, EC 2.8.2.11). Catalysed by galactosylceramide sulfotransferase: GAL3ST1, 139326306.
* Lactosylceramide sulfate => Lactosylceramide. Lactosylceramide sulfate + H2O <=> Lactosylceramide + Sulfate (R12961, EC 3.1.6.8). Catalysed by arylsulfatase A: ARSA.
* Lactosylceramide sulfate => Gangliotriaosylceramide-II3 sulfate. UDP-N-acetyl-D-galactosamine + Lactosylceramide sulfate <=> UDP + Gangliotriaosylceramide-II3 sulfate (R12962, EC 2.4.1.92). Catalysed by (N-Acetylneuraminyl)-galactosylglucosylceramide N-acetylgalactosaminyltransferase: B4GALNT1 (139312841).
* Gangliotriaosylceramide-II3 sulfate => Lactosylceramide sulfate. Gangliotriaosylceramide-II3 sulfate + H2O <=> Lactosylceramide sulfate + N-Acetyl-D-galactosamine (R12963, EC 3.2.1.52). Catalysed by hexosaminidase: HEXB (139313284), HEXA (139324216).
* Sphingosine 1-phosphate => Sphingosine. Sphingosine 1-phosphate + H2O <=> Sphingosine + Orthophosphate (R06521, EC 3.1.3.4). Catalysed by phospholipid phosphatase: PLPP2, 139312975, PLPP1, PLPP3; sphingosine-1-phosphate phosphatase 1: SGPP1; sphingosine-1-phosphate phosphotase 2: SGPP2.
* GM4 => Galactosylceramide. Galactosylceramide + N-Acetylneuraminate <=> GM4 + H2O (R04018, EC 3.2.1.18). Catalysed by sialidase-1: NEU1 (139309339); sialidase-2/3/4: 139317152, 139317154.
* Globoside => alpha-D-Galactosyl-(1->4)-beta-D-galactosyl-(1->4)-beta-D-glucosyl-(1<->1)-ceramide. alpha-D-Galactosyl-(1->4)-beta-D-galactosyl-(1->4)-beta-D-glucosyl-(1<->1)-ceramide + N-Acetyl-D-galactosamine <=> Globoside + H2O (R04184, EC 3.2.1.52). Catalysed by hexosaminidase: HEXB, HEXA.
* alpha-D-Galactosyl-(1->4)-beta-D-galactosyl-(1->4)-beta-D-glucosyl-(1<->1)-ceramide => Lactosylceramide. alpha-D-Galactosyl-(1->4)-beta-D-galactosyl-(1->4)-beta-D-glucosyl-(1<->1)-ceramide + H2O <=> D-Galactose + Lactosylceramide (R03618, EC 3.2.1.22). Catalysed by alpha-galactosidase: GLA.
* N-Acetyl-D-galactosaminyl-(N-acetylneuraminyl)-D-galactosyl-D-glucosylceramide => GM3. N-Acetyl-D-galactosaminyl-(N-acetylneuraminyl)-D-galactosyl-D-glucosylceramide + H2O <=> GM3 + N-Acetyl-D-galactosamine (R04586, EC 3.2.1.52). Catalysed by hexosaminidase: HEXB, HEXA.
* GM3 => Lactosylceramide. Lactosylceramide + N-Acetylneuraminate <=> GM3 + H2O (R03491, EC 3.2.1.18). Catalysed by sialidase-1: NEU1; sialidase-2/3/4: 139317152, 139317154.
* GA2 => Lactosylceramide. GA2 + H2O <=> Lactosylceramide + N-Acetyl-D-galactosamine (R03492, EC 3.2.1.52). Catalysed by hexosaminidase: HEXB, HEXA.
* D-Glucosylsphingosine => Sphingosine. D-Glucosylsphingosine + H2O <=> D-Glucose + Sphingosine (R13178, EC 3.2.1.45). Catalysed by glucosylceramidase: 139321747, 139321748; non-lysosomal glucosylceramidase: GBA2.

[Other genes on the map]
* PSAP (139318681): (RefSeq) prosaposin [K12382]
* GM2A (139312427): (RefSeq) ganglioside GM2 activator [K12383]

The pathway described above: Sphingolipid metabolism - Pituophis catenifer annectens (San Diego gophersnake)
KEGG pathway pcae00600
Class: Metabolism > Lipid metabolism

[Modules complete in this genome]
* Lactosylceramide biosynthesis (M00066)
* Sphingosine biosynthesis (M00099)
* Sphingosine degradation (M00100)
* Sulfoglycolipids biosynthesis, ceramide/1-alkyl-2-acylglycerol => sulfatide/seminolipid (M00067)
* Ceramide biosynthesis (M00094)
